One subsystem of EMBL GEMs Rhodanobacter glycinis MO64, a genome-scale metabolic model of Rhodanobacter glycinis MO64: 19 reactions and 19 genes.
The model file names no subsystems; reactions are grouped by the subsystem or pathway that their identifiers have in BiGG, VMH, KEGG or MetaCyc, so a group may be only a fragment of its pathway.

- S-Adenosyl-L-homocysteine + H2O <=> Adenosine + L-Homocysteine in the cytosol. Adenosylhomocysteinase (EC 3.3.1.1), encoded by WP_092704107.1.
- L-Homocysteine + L-Serine => L-Cystathionine + H2O in the cytosol. Cystathionine beta synthase (EC 4.2.1.22), encoded by WP_008216347.1.
- L-Cystathionine + H2O => 2-Oxobutanoate + L-Cysteine + Ammonium in the cytosol. Cystathionine g lyase (EC 4.4.1.1), encoded by WP_092703846.1.
- L-Cysteine + O Acetyl L homoserine => Acetate + L-Cystathionine + H+ in the cytosol. Metb1 (EC 2.5.1.48), encoded by WP_092703846.1.
- L-Cystathionine + H2O => L-Homocysteine + Ammonium + Pyruvate in the cytosol. Cystathionine b-lyase (EC 4.4.1.8), encoded by WP_092705200.1.
- 5-Methyltetrahydrofolate + L-Homocysteine => H+ + L-Methionine + 5,6,7,8-Tetrahydrofolate in the cytosol. Methionine synthase (EC 2.1.1.13), encoded by WP_092700510.1 or WP_092704129.1.
- ATP + H2O + L-Methionine => S-Adenosyl-L-methionine + Phosphate + Diphosphate in the cytosol. Methionine adenosyltransferase (EC 2.5.1.6), encoded by WP_008212563.1.
- H2O + L-Methionine => 2-Oxobutanoate + Ammonium + Methanethiol in the cytosol. Methionine g lyase (EC 4.4.1.11), encoded by WP_092700366.1.
- Hydrogen peroxide + L-Methionine => H2O + L-Methionine Sulfoxide in the cytosol. Methionine oxidation (spontaneous), spontaneous (no gene).
- L-Methionine Sulfoxide + Reduced thioredoxin => H2O + L-Methionine + Oxidized thioredoxin in the cytosol. L-methionine-S-oxide reductase (EC 1.8.4.14), encoded by WP_092700210.1 or WP_092700213.1 or WP_092705206.1 or (WP_008217218.1 and WP_092702930.1).
- Hydrogen peroxide + L-Methionine => H2O + L-methionine-R-sulfoxide in the cytosol. Methionine oxidation 2 (spontaneous), spontaneous (no gene).
- L-methionine-R-sulfoxide + Reduced thioredoxin => H2O + L-Methionine + Oxidized thioredoxin in the cytosol. L-methionine-R-sulfoxide reductase (EC 1.8.4.14), encoded by WP_092700210.1 or WP_092704539.1 or (WP_008216134.1 and WP_008217218.1).
- 5-Methyltetrahydrofolate + L-Homocysteine => L-Methionine + 5,6,7,8-Tetrahydrofolate in the cytosol. METS (EC 2.1.1.13), encoded by WP_092700510.1 or WP_092704129.1.
- L-Cysteine + O-Succinyl-L-homoserine => L-Cystathionine + H+ + Succinate in the cytosol. O-succinylhomoserine lyase (L-cysteine) (EC 2.5.1.48), encoded by WP_092703846.1 or WP_092704098.1.
- Acetyl-CoA + L-Homoserine <=> CoA + O Acetyl L homoserine in the cytosol. Homoserine O trans acetylase (EC 2.3.1.31), encoded by WP_092700565.1 or WP_092704096.1.
- Hydrogen sulfide + O Acetyl L homoserine => Acetate + H+ + L-Homocysteine in the cytosol. O acetylhomoserine  thiol  lyase (EC 2.5.1.49), encoded by WP_008216765.1 or WP_092703846.1.
- L-Homoserine + Succinyl-CoA => CoA + O-Succinyl-L-homoserine in the cytosol. Homoserine O-succinyltransferase (EC 2.3.1.46), no gene assigned.
- Hydrogen sulfide + O-Succinyl-L-homoserine => H+ + L-Homocysteine + Succinate in the cytosol. O-succinylhomoserine lyase (H2S) (EC 2.5.1.48), encoded by WP_092703846.1.
- H2O + O-Succinyl-L-homoserine => 2-Oxobutanoate + H+ + Ammonium + Succinate in the cytosol. O succinylhomoserine lyase  elimination   reversible (EC 4.2.99.9), encoded by WP_092703846.1.

Subsystem: Methionine Metabolism